Ligand: angptl4
Organism: Danio rerio

Receptors in cell-cell communication lists:
- cdh11: listed by CellChatDB, ConnectomeDB2025; ANGPTL signalling; secreted signaling; inferred from the human pair; PMID 30049845, 28740178
- sdc2: listed by CellChatDB, ConnectomeDB2025; ANGPTL signalling; secreted signaling; inferred from the human pair; PMID 29017031
- sdc4: listed by CellChatDB, ConnectomeDB2025; ANGPTL signalling; secreted signaling; inferred from the human pair; PMID 29017031
- ITGA5_ITGB1: listed by CellChatDB; ANGPTL signalling; secreted signaling; PMID 30049845
- cdh5 (Cadherin-5): listed by ConnectomeDB2025; inferred from the human pair; PMID 21841165
- cldn5a: listed by ConnectomeDB2025; inferred from the human pair; PMID 21841165
- itga5: listed by ConnectomeDB2025; inferred from the human pair; PMID 21841165
- itgav+itgb3a: listed by CellChatDB; ANGPTL signalling; secreted signaling; PMID 30049845
- itgav+itgb3b: listed by CellChatDB; ANGPTL signalling; secreted signaling; PMID 30049845
- itgb1a: listed by ConnectomeDB2025; inferred from the human pair; PMID 20952587
- itgb5: listed by ConnectomeDB2025; inferred from the human pair; PMID 20952587
- lepr: listed by ConnectomeDB2025; inferred from the human pair; PMID 38147550
- nrp2b: listed by ConnectomeDB2025; inferred from the human pair; PMID 31545295
- sdc3: listed by ConnectomeDB2025; inferred from the human pair; PMID 29017031